Fatty acid biosynthesis in Nitrosococcus wardiae

Class: Lipid metabolism. Proteins placed by automatic annotation (unreviewed entries).

Member: enoyl-[acyl-carrier-protein] reductase (NADH) (EC 1.3.1.9). Genes: E3U44_00365 (A0A4V1AVH2)
  a 2,3-saturated acyl-[ACP] + NAD(+) = a (2E)-enoyl-[ACP] + NADH + H(+) [RHEA:10240]
Member: beta-ketoacyl-[acyl-carrier-protein] synthase III (EC 2.3.1.180). Genes: fabH (E3U44_13505, A0A4P7C191)
  malonyl-[ACP] + acetyl-CoA + H(+) = 3-oxobutanoyl-[ACP] + CO2 + CoA [RHEA:12080]
Member: 3-hydroxyacyl-[acyl-carrier-protein] dehydratase (EC 4.2.1.59); trans-2-decenoyl-[acyl-carrier-protein] isomerase (EC 5.3.3.14). Genes: fabA (E3U44_11210, A0A4P7C205)
  a (3R)-hydroxyacyl-[ACP] = a (2E)-enoyl-[ACP] + H2O [RHEA:13097]
  (3R)-hydroxydecanoyl-[ACP] = (2E)-decenoyl-[ACP] + H2O [RHEA:41860]
  (2E)-decenoyl-[ACP] = (3Z)-decenoyl-[ACP] [RHEA:23568]
Member: 3-oxoacyl-[acyl-carrier-protein] reductase (EC 1.1.1.100). Genes: fabG (E3U44_13515, A0A4P7BZ98)
  a (3R)-hydroxyacyl-[ACP] + NADP(+) = a 3-oxoacyl-[ACP] + NADPH + H(+) [RHEA:17397]
Member: beta-ketoacyl-[acyl-carrier-protein] synthase I (EC 2.3.1.41). Genes: fabB (E3U44_10885, A0A4V1AW06)
  a fatty acyl-[ACP] + malonyl-[ACP] + H(+) = a 3-oxoacyl-[ACP] + holo-[ACP] + CO2 [RHEA:22836]
  (3Z)-decenoyl-[ACP] + malonyl-[ACP] + H(+) = 3-oxo-(5Z)-dodecenoyl-[ACP] + holo-[ACP] + CO2 [RHEA:54940]
Member: beta-ketoacyl-[acyl-carrier-protein] synthase I (EC 2.3.1.41); beta-ketoacyl-[acyl-carrier-protein] synthase II (EC 2.3.1.179). Genes: fabF (E3U44_13525, A0A4P7C463)
  a fatty acyl-[ACP] + malonyl-[ACP] + H(+) = a 3-oxoacyl-[ACP] + holo-[ACP] + CO2 [RHEA:22836]
  (9Z)-hexadecenoyl-[ACP] + malonyl-[ACP] + H(+) = 3-oxo-(11Z)-octadecenoyl-[ACP] + holo-[ACP] + CO2 [RHEA:55040]
Other members. Genes: E3U44_02300 (A0A4P7BUB0), acpP (E3U44_13520, A0A4P7C3N4)
